# Coenzyme metabolism > prenylquinone biosynthesis > solanesyl diphosphate synthase activities > solanesyl diphosphate synthase (SPS1/2)

Organism: Gossypium hirsutum
Source: MapMan bin assignment (PLAZA 5.0)

Genes assigned to this bin (2):
- Gohir.A13G151300
- Gohir.D13G155500

Identifier: 7.8.2.1
Parent bin: Coenzyme metabolism > prenylquinone biosynthesis > solanesyl diphosphate synthase activities
